Organism: Rattus norvegicus

Inferred computationally, by protein orthology, from the curated human pathway; names of forms and residue numbers follow that pathway's proteins.

Steps in order:

Step 1. Phospholipase C-gamma1 binds to the activated EGF receptor
Equation: PLCG1 [cytosol] + EGF-like ligands:p-6Y EGFR dimer [plasma membrane] => EGF-like ligands:p-6Y-EGFR:PLCG1 [plasma membrane]
Where:
  EGF-like ligands:p-6Y EGFR dimer = complex of 2 p-6Y-EGFR (Egfr), 2 EGF-like ligands
  p-6Y-EGFR (Egfr): with O4'-phospho-L-tyrosine at 1016, O4'-phospho-L-tyrosine at 1069, O4'-phospho-L-tyrosine at 1092, O4'-phospho-L-tyrosine at 1110, O4'-phospho-L-tyrosine at 1172, O4'-phospho-L-tyrosine at 1197
  EGF-like ligands = any of EGF, TGFA(40-89), AREG, BTC(32-111), EREG(63-108), HBEGF(63-148)
  EGF-like ligands:p-6Y-EGFR:PLCG1 = complex of PLCG1, EGF-like ligands:p-6Y EGFR dimer
PMID: 2153914, 2472219
Follows, from another pathway: EGFR autophosphorylation; Phosphorylation of EGFR by SRC kinase
Leads to: step 2

Step 2. EGFR activates PLC-gamma1 by phosphorylation
Equation: 4 ATP [cytosol] + EGF-like ligands:p-6Y-EGFR:PLCG1 [plasma membrane] => EGF-like ligand:p-6Y-EGFR:p-Y472,771,783,1254-PLCG1 [plasma membrane] + 4 ADP [cytosol]
Catalyst: EGF-like ligands:p-6Y-EGFR:PLCG1 [plasma membrane], protein tyrosine kinase activity (active unit: p-6Y-EGFR (Egfr)) (EC 2.7.10.2)
Where:
  EGF-like ligand:p-6Y-EGFR:p-Y472,771,783,1254-PLCG1 = complex of EGF-like ligands:p-6Y EGFR dimer, p-4Y-PLCG1 (Plcg1)
  p-4Y-PLCG1 (Plcg1): with O4'-phospho-L-tyrosine at 472, O4'-phospho-L-tyrosine at 771, O4'-phospho-L-tyrosine at 783, O4'-phospho-L-tyrosine at 1253
PMID: 1689311, 2472219
Leads to: step 3

Step 3. Active PLC-gamma1 dissociates from EGFR
Equation: EGF-like ligand:p-6Y-EGFR:p-Y472,771,783,1254-PLCG1 => EGF-like ligands:p-6Y EGFR dimer + p-4Y-PLCG1 (Plcg1)
Compartment: plasma membrane
PMID: 10579907

Genes (8): Areg, Btc, Egf, Egfr, Ereg, Hbegf, Plcg1, Tgfa

Name of the pathway: EGFR interacts with phospholipase C-gamma
Reactome R-RNO-212718; GO: signal transduction (GO:0007165)

Parent pathway: Signaling by EGFR

PMID: 1501243